# Taurine and hypotaurine metabolism - Parvularcula bermudensis
KEGG pathway pbr00430
Organism: Parvularcula bermudensis (Prokaryotes > Bacteria > Alphaproteobacteria > Parvularcula)
The steps and any description are KEGG's general ones. This genome's genes are matched to them by orthology.
Only part of this genome's gene assignments is listed here.
Class: Metabolism > Metabolism of other amino acids

Reactions:
* Taurine => 5-L-Glutamyl-taurine. (5-L-Glutamyl)-peptide + Taurine <=> Peptide + 5-L-Glutamyl-taurine (R01687, EC 2.3.2.2). Catalysed by gamma-glutamyltranspeptidase / glutathione hydrolase: PB2503_07999.
